Organism: Lentibacillus halodurans. Proteins placed by automatic annotation (unreviewed entries).

Sub-pathway: L-threonine from L-aspartate
Step 1 of 5: aspartate kinase (EC 2.7.2.4). Genes: SAMN04488072_101221 (A0A1I0V7J9), SAMN04488072_101478 (A0A1I0VJQ4)
  L-aspartate + ATP = 4-phospho-L-aspartate + ADP [RHEA:23776]
Step 2 of 5: aspartate-semialdehyde dehydrogenase (EC 1.2.1.11). Genes: asd (SAMN04488072_101479, A0A1I0VL55)
  L-aspartate 4-semialdehyde + phosphate + NADP(+) = 4-phospho-L-aspartate + NADPH + H(+) [RHEA:24284]
Step 3 of 5: homoserine dehydrogenase (EC 1.1.1.3). Genes: SAMN04488072_106188 (A0A1I0Y1N5)
  L-homoserine + NADP(+) = L-aspartate 4-semialdehyde + NADPH + H(+) [RHEA:15761]
Step 4 of 5: homoserine kinase (EC 2.7.1.39). Genes: thrB (SAMN04488072_106186, A0A1I0Y352)
  L-homoserine + ATP = O-phospho-L-homoserine + ADP + H(+) [RHEA:13985]
Step 5 of 5: threonine synthase (EC 4.2.3.1). Genes: SAMN04488072_106187 (A0A1I0Y3S2)
  O-phospho-L-homoserine + H2O = L-threonine + phosphate [RHEA:10840]

Pathway: L-threonine biosynthesis (amino-acid biosynthesis) in Lentibacillus halodurans.
